Sulfur metabolism - Neurospora tetrasperma
KEGG pathway nte00920
Organism: Neurospora tetrasperma (Eukaryotes > Fungi > Ascomycetes > Sordariomycetes)
The steps and any description are KEGG's general ones. This genome's genes are matched to them by orthology.
Class: Metabolism > Energy metabolism

Sulfur is an essential element for life and the metabolism of organic sulfur compounds plays an important role in the global sulfur cycle. Sulfur occurs in various oxidation states ranging from +6 in sulfate to -2 in sulfide (H2S). Sulfate reduction can occur in both an energy consuming assimilatory pathway and an energy producing dissimilatory pathway. The assimilatory pathway, which is found in a wide range of organisms, produces reduced sulfur compounds for the biosynthesis of S-containing amino acids and does not lead to direct excretion of sulfide. In the dissimilatory pathway, which is restricted to obligatory anaerobic bacterial and archaeal lineages, sulfate (or sulfur) is the terminal electron acceptor of the respiratory chain producing large quantities of inorganic sulfide. Both pathways start from the activation of sulfate by reaction with ATP to form adenylyl sulfate (APS). In the assimilatory pathway APS is converted to 3'-phosphoadenylyl sulfate (PAPS) and then reduced to sulfite, and sulfite is further reduced to sulfide by the assimilatory sulfite reductase. In the dissimilatory pathway APS is directly reduced to sulfite, and sulfite is further reduced to sulfide by the dissimilatory sulfite reductase. The capacity for oxidation of sulfur is quite widespread among bacteria and archaea, comprising phototrophs and chemolithoautotrophs. The SOX (sulfur-oxidation) system is a well-known sulfur oxidation pathway and is found in both photosynthetic and non-photosynthetic sulfur-oxidizing bacteria. Green sulfur bacteria and purple sulfur bacteria carry out anoxygenic photosynthesis with reduced sulfur compounds such as sulfide and elemental sulfur, as well as thiosulfate (in some species with the SOX system), as the electron donor for photoautotrophic growth. In some chemolithoautotrophic sulfur oxidizers (such as Thiobacillus denitrificans), it has been suggested that dissimilatory sulfur reduction enzymes operate in the reverse direction, forming a sulfur oxidation pathway from sulfite to APS and then to sulfate.

## Assimilatory sulfate reduction, sulfate => H2S (module M00176, complete in this genome)
1) Sulfate <=> Adenylyl sulfate. ATP + Sulfate <=> Diphosphate + Adenylyl sulfate (R00529, EC 2.7.7.4). Catalysed by sulfate adenylyltransferase: NEUTE1DRAFT_118529 (NEUTE1DRAFT118529).
2) Adenylyl sulfate => 3'-Phosphoadenylyl sulfate. ATP + Adenylyl sulfate <=> ADP + 3'-Phosphoadenylyl sulfate (R00509, EC 2.7.1.25). Catalysed by adenylylsulfate kinase: NEUTE1DRAFT_142688 (NEUTE1DRAFT142688).
3) 3'-Phosphoadenylyl sulfate => Sulfite. Thioredoxin + 3'-Phosphoadenylyl sulfate <=> Thioredoxin disulfide + Sulfite + Adenosine 3',5'-bisphosphate (R02021, EC 1.8.4.8). Catalysed by phosphoadenosine phosphosulfate reductase: NEUTE1DRAFT_118520 (NEUTE1DRAFT118520).
4) Sulfite <=> Hydrogen sulfide. Hydrogen sulfide + 3 NADP+ + 3 H2O <=> Sulfite + 3 NADPH + 3 H+ (R00858, EC 1.8.1.2). Catalysed by sulfite reductase (NADPH) flavoprotein alpha-component: NEUTE1DRAFT_131946 (NEUTE1DRAFT131946); sulfite reductase (NADPH) hemoprotein beta-component: NEUTE1DRAFT_129178 (NEUTE1DRAFT129178).

## Further reactions
O-Acetyl-L-serine + Hydrogen sulfide => L-Cysteine. O-Acetyl-L-serine + Hydrogen sulfide <=> L-Cysteine + Acetate (R00897, EC 2.5.1.47). Catalysed by cysteine synthase: NEUTE1DRAFT_116836 (NEUTE1DRAFT116836), NEUTE1DRAFT_133586 (NEUTE1DRAFT133586); O-acetylhomoserine/O-acetylserine sulfhydrylase: NEUTE1DRAFT_65014 (NEUTE1DRAFT65014).
Sulfate <=> Adenylyl sulfate. ADP + Sulfate <=> Orthophosphate + Adenylyl sulfate (R00530, EC 2.7.7.5). Catalysed by sulfate adenylyltransferase (ADP) / ATP adenylyltransferase: NEUTE1DRAFT_82743 (NEUTE1DRAFT82743).
3'-Phosphoadenylyl sulfate => Adenylyl sulfate. 3'-Phosphoadenylyl sulfate + H2O <=> Adenylyl sulfate + Orthophosphate (R00508, EC 3.1.3.7). Catalysed by 3'(2'), 5'-bisphosphate nucleotidase: NEUTE1DRAFT_118175 (NEUTE1DRAFT118175), NEUTE1DRAFT_123297 (NEUTE1DRAFT123297), NEUTE1DRAFT_85342 (NEUTE1DRAFT85342).
Sulfite => Sulfate. Sulfite + Oxygen + H2O <=> Sulfate + Hydrogen peroxide (R00533, EC 1.8.3.1). Catalysed by sulfite oxidase: NEUTE1DRAFT_123662 (NEUTE1DRAFT123662), NEUTE1DRAFT_60620 (NEUTE1DRAFT60620).
O-Succinyl-L-homoserine + Hydrogen sulfide => Succinate + L-Homocysteine. O-Succinyl-L-homoserine + Hydrogen sulfide <=> L-Homocysteine + Succinate (R01288, EC 2.5.1.48). Catalysed by cystathionine gamma-synthase: NEUTE1DRAFT_131251 (NEUTE1DRAFT131251), NEUTE1DRAFT_70133 (NEUTE1DRAFT70133), NEUTE1DRAFT_88452 (NEUTE1DRAFT88452).
Hydrogen sulfide => S-Sulfanylglutathione. Hydrogen sulfide + Glutathione + Quinone <=> S-Sulfanylglutathione + Hydroquinone (R11929, EC 1.8.5.8). Catalysed by eukaryotic sulfide quinone oxidoreductase: NEUTE1DRAFT_68211 (NEUTE1DRAFT68211).
Thiosulfate => Sulfite. Thiosulfate + Cyanide ion <=> Sulfite + Thiocyanate (R01931, EC 2.8.1.1). Catalysed by thiosulfate/3-mercaptopyruvate sulfurtransferase: NEUTE1DRAFT_123894 (NEUTE1DRAFT123894).
L-Homoserine => O-Succinyl-L-homoserine. Succinyl-CoA + L-Homoserine <=> CoA + O-Succinyl-L-homoserine (R01777, EC 2.3.1.46). Catalysed by homoserine O-acetyltransferase/O-succinyltransferase: NEUTE1DRAFT_80134 (NEUTE1DRAFT80134).

## Modules complete in this genome
Assimilatory sulfate reduction, sulfate => H2S (M00176)
